Organism: Actinomadura rayongensis. Proteins placed by automatic annotation (unreviewed entries).

Sub-pathway: L-cysteine from L-homocysteine and L-serine
Step 1 of 2: cystathionine beta-synthase (EC 4.2.1.22). Genes: GQ466_19050 (A0A6I4W967)
  L-homocysteine + L-serine = L,L-cystathionine + H2O [RHEA:10112]

Pathway: L-cysteine biosynthesis (amino-acid biosynthesis) in Actinomadura rayongensis.
